Organism: Hanseniaspora opuntiae. Proteins placed by automatic annotation (unreviewed entries).

Sub-pathway: (S)-allantoin from urate
Step 1 of 3: factor independent urate hydroxylase (EC 1.7.3.3). Genes: AWRI3578_g2569 (A0A1E5RC35)
  urate + O2 + H2O = 5-hydroxyisourate + H2O2 [RHEA:21368]

Pathway: urate degradation (purine metabolism) in Hanseniaspora opuntiae.
